# Secondary Metabolites: Glyoxylate Cycle (SMP0443353)

Organism: Escherichia coli (strain B / BL21-DE3)
Category: Metabolite Pathway / Metabolic
Propagated by homology from SMP0000983

## Reactions among these elements
1. Water + cis-Aconitic acid <=> Isocitric acid; catalyst: aconitate hydratase
2. Water + cis-Aconitic acid <=> Citric acid; catalyst: aconitate hydratase
3. Glyoxylic acid + Water + Acetyl-CoA => Coenzyme A + Hydrogen Ion + L-Malic acid; catalyst: Malate synthase
4. Oxalacetic acid + Water + Acetyl-CoA => Citric acid + Coenzyme A + Hydrogen Ion; catalyst: citrate synthase
5. Oxalacetic acid => Citric acid
6. cis-Aconitic acid => trans-Aconitic acid

## Proteins
2-methylisocitrate lyase; Citrate synthase; 3-isopropylmalate dehydratase large subunit; aconitate hydratase

## Genes in the diagram
prpB, ECBD_3324, leuC, ECBD_2343, ECBD_0851, ECBD_4023

## Compounds and other labels in the diagram
Acetyl-CoA; cis-Aconitic acid; Citric acid; Coenzyme A; Glyoxylic acid; Hydrogen Ion; Hydroxypropanedioic acid; Isocitric acid; L-Malic acid; Magnesium; Malate ; NAD; NADH; Oxalacetic acid; Succinic acid; trans-Aconitic acid; Water

## Summary
The glyoxylate cycle starts with the interaction of Acetyl-Coa with a water molecule and Oxalacetic acid interact through a Citrate synthase resulting in a release of a coenzyme a and citric acid. The citric acid gets dehydrated through a citrate hydro-lyase resulting in the release of a water molecule and cis-Aconitic acid. The cis-Aconitic acid is then hydrated in an reversible reaction through an aconitate hydratase resulting in an Isocitric acid. The isocitric acid then interacts in a reversible reaction through isocitrate lyase resulting in the release of a succinic acid and a glyoxylic acid. The glyoxylic acid then reacts in a reversible reaction with an acetyl-coa, and a water molecule in a reversible reaction, resulting in a release of a coenzyme A, a hydrogen ion and an L-malic acid. The L-malic acid interacts in a reversible reaction through a NAD driven malate dehydrogenase resulting in the release of NADH, a hydrogen ion and an Oxalacetic acid.